CTP biosynthesis via salvage pathway in Armillaria gallica

Class: Pyrimidine metabolism. Proteins placed by automatic annotation (unreviewed entries).

Sub-pathway: CTP from cytidine
Step 1 of 3: uridine/cytidine kinase (EC 2.7.1.48). Genes: ARMGADRAFT_1004221 (A0A2H3EBH3)
  uridine + ATP = UMP + ADP + H(+) [RHEA:16825]
  cytidine + ATP = CMP + ADP + H(+) [RHEA:24674]
